Inositol phosphate metabolism - Phenylobacterium parvum
KEGG pathway phb00562
Organism: Phenylobacterium parvum (Prokaryotes > Bacteria > Alphaproteobacteria > Phenylobacterium)
Projected from a reference pathway through KEGG orthologs, so not all of it need apply to this organism.
Only part of this genome's gene assignments is listed here.
Class: Metabolism > Carbohydrate metabolism

Reactions
  3-Oxopropanoate => Acetyl-CoA. 3-Oxopropanoate + CoA + NAD+ <=> Acetyl-CoA + CO2 + NADH + H+ (R00705, EC 1.2.1.18, 1.2.1.27). Catalysed by malonate-semialdehyde dehydrogenase (acetylating) / methylmalonate-semialdehyde dehydrogenase: mmsA (HYN04_00660).
  3-Oxopropanoate => Acetyl-CoA. 3-Oxopropanoate + CoA + NADP+ <=> Acetyl-CoA + CO2 + NADPH + H+ (R00706, EC 1.2.1.18). Catalysed by malonate-semialdehyde dehydrogenase (acetylating) / methylmalonate-semialdehyde dehydrogenase: mmsA.
